L-phenylalanine degradation in Leadbetterella byssophila DSM 17132

Class: Amino-acid degradation. Proteins placed by automatic annotation (unreviewed entries).

Other members. Genes: Lbys_3503 (E4RZ33)
